AGORA2 Melainabacterium MEL A1: Pyruvate metabolism
Organism: Melainabacterium MEL A1
8 reactions and 12 genes.
Reactions are grouped by the subsystem they have in other AGORA2 strains.

1. acetaldehyde dehydrogenase (acetylating) (ACALD), EC 1.2.1.10
   Acetaldehyde + CoA + NAD+ ⇌ Acetyl-CoA + H+ + NADH  (cytoplasm)
   Genes: 6666666.50238.peg.293 or 6666666.50238.peg.758

2. Acetyl-CoA:carbon-dioxide ligase (ADP-forming) (ACCOACL), EC 6.4.1.2
   Acetyl-CoA + Carboxybiotin-carboxyl-carrier protein → Holocarboxylase (biotin covalent bound to Lys residue of apoC) + Malonyl-CoA  (cytoplasm)
   Genes: 6666666.50238.peg.117 and 6666666.50238.peg.116

3. Pyruvate-flavodoxin oxidoreductase (EC 1.2.7.-) (POR4), EC 1.2.7.1
   Acetyl-CoA + CO2 + Reduced ferredoxin ⇌ CoA + Oxidized ferredoxin + H+ + Pyruvate  (cytoplasm)
   Genes: 6666666.50238.peg.253

4. D-Lactate Dehydrogenase (LDH_D), EC 1.1.1.28
   D-lactate + NAD+ ⇌ H+ + NADH + Pyruvate  (cytoplasm)

5. pyruvate formate lyase (PFL), EC 2.3.1.54
   CoA + Pyruvate → Acetyl-CoA + Formate  (cytoplasm)
   Genes: 6666666.50238.peg.1710 or 6666666.50238.peg.1709 or 6666666.50238.peg.1708

6. alcohol dehydrogenase (glycerol) (ALCD19), EC 1.1.1.1
   D-Glyceraldehyde + H+ + NADH ⇌ Glycerol + NAD+  (cytoplasm)
   Genes: 6666666.50238.peg.1207 or 6666666.50238.peg.292 or 6666666.50238.peg.293 or 6666666.50238.peg.758

7. Hydroxyacylglutathione Hydrolase (GLYOX), EC 3.1.2.6
   H2O + (R)-S-lactoylglutathionate(1-) → Reduced glutathione + H+ + D-lactate  (cytoplasm)
   Genes: 6666666.50238.peg.1548

8. Lactoylglutathione Lyase (LGTHL), EC 4.4.1.5
   Reduced glutathione + methylglyoxal → (R)-S-lactoylglutathionate(1-)  (cytoplasm)
   Genes: 6666666.50238.peg.1051

Genes: 6666666.50238.peg.293, 6666666.50238.peg.758, 6666666.50238.peg.117, 6666666.50238.peg.116, 6666666.50238.peg.1207, 6666666.50238.peg.292, 6666666.50238.peg.1548, 6666666.50238.peg.1051, 6666666.50238.peg.1710, 6666666.50238.peg.1709, 6666666.50238.peg.1708, 6666666.50238.peg.253